Organism: Seongchinamella sediminis. Proteins placed by automatic annotation (unreviewed entries).

Member: D-alanine--D-alanine ligase (EC 6.3.2.4). Genes: ddl (DWB85_00830, A0A3L7E3I6)
  2 D-alanine + ATP = D-alanyl-D-alanine + ADP + phosphate + H(+) [RHEA:11224]
Member: UDP-N-acetylmuramate dehydrogenase (EC 1.3.1.98). Genes: murB (DWB85_03680, A0A3L7E0Q9)
  UDP-N-acetyl-alpha-D-muramate + NADP(+) = UDP-N-acetyl-3-O-(1-carboxyvinyl)-alpha-D-glucosamine + NADPH + H(+) [RHEA:12248]
Member: UDP-N-acetylmuramoyl-L-alanine--D-glutamate ligase (EC 6.3.2.9). Genes: murD (DWB85_00810, A0A3L7E1F9)
  UDP-N-acetyl-alpha-D-muramoyl-L-alanine + D-glutamate + ATP = UDP-N-acetyl-alpha-D-muramoyl-L-alanyl-D-glutamate + ADP + phosphate + H(+) [RHEA:16429]
Member: UDP-N-acetylglucosamine 1-carboxyvinyltransferase (EC 2.5.1.7). Genes: murA (DWB85_14955, A0A3L7DTU6), murA (DWB85_09975, A0A3L7DXK4)
  phosphoenolpyruvate + UDP-N-acetyl-alpha-D-glucosamine = UDP-N-acetyl-3-O-(1-carboxyvinyl)-alpha-D-glucosamine + phosphate [RHEA:18681]
Member: UDP-N-acetylmuramate--L-alanine ligase (EC 6.3.2.8). Genes: murC (DWB85_00825, A0A3L7E1K5)
  UDP-N-acetyl-alpha-D-muramate + L-alanine + ATP = UDP-N-acetyl-alpha-D-muramoyl-L-alanine + ADP + phosphate + H(+) [RHEA:23372]
Member: UDP-N-acetylmuramoyl-L-alanyl-D-glutamate--2,6-diaminopimelate ligase (EC 6.3.2.13). Genes: murE (DWB85_00795, A0A3L7E407)
  UDP-N-acetyl-alpha-D-muramoyl-L-alanyl-D-glutamate + meso-2,6-diaminopimelate + ATP = UDP-N-acetyl-alpha-D-muramoyl-L-alanyl-gamma-D-glutamyl-meso-2,6-diaminopimelate + ADP + phosphate + H(+) [RHEA:23676]
Member: peptidoglycan glycosyltransferase (EC 2.4.99.28). Genes: rodA (DWB85_13115, A0A3L7DVV9), mrcB (DWB85_13725, A0A3L7DYE3), DWB85_02755 (A0A3L7E124), ftsW (DWB85_00815, A0A3L7E212)
  [GlcNAc-(1->4)-Mur2Ac(oyl-L-Ala-gamma-D-Glu-L-Lys-D-Ala-D-Ala)](n)-di-trans,octa-cis-undecaprenyl diphosphate + beta-D-GlcNAc-(1->4)-Mur2Ac(oyl-L-Ala-gamma-D-Glu-L-Lys-D-Ala-D-Ala)-di-trans,octa-cis-undecaprenyl diphosphate = [GlcNAc-(1->4)-Mur2Ac(oyl-L-Ala-gamma-D-Glu-L-Lys-D-Ala-D-Ala)](n+1)-di-trans,octa-cis-undecaprenyl diphosphate + di-trans,octa-cis-undecaprenyl diphosphate + H(+) [RHEA:23708]
Member: UDP-N-acetylmuramoyl-tripeptide--D-alanyl-D-alanine ligase (EC 6.3.2.10). Genes: murF (DWB85_00800, A0A3L7E1W2)
  D-alanyl-D-alanine + UDP-N-acetyl-alpha-D-muramoyl-L-alanyl-gamma-D-glutamyl-meso-2,6-diaminopimelate + ATP = UDP-N-acetyl-alpha-D-muramoyl-L-alanyl-gamma-D-glutamyl-meso-2,6-diaminopimeloyl-D-alanyl-D-alanine + ADP + phosphate + H(+) [RHEA:28374]
Member: phospho-N-acetylmuramoyl-pentapeptide-transferase (EC 2.7.8.13). Genes: mraY (DWB85_00805, A0A3L7E2F8)
  UDP-N-acetyl-alpha-D-muramoyl-L-alanyl-gamma-D-glutamyl-meso-2,6-diaminopimeloyl-D-alanyl-D-alanine + di-trans,octa-cis-undecaprenyl phosphate = di-trans,octa-cis-undecaprenyl diphospho-N-acetyl-alpha-D-muramoyl-L-alanyl-D-glutamyl-meso-2,6-diaminopimeloyl-D-alanyl-D-alanine + UMP [RHEA:28386]
Member: undecaprenyldiphospho-muramoylpentapeptide beta-N-acetylglucosaminyltransferase (EC 2.4.1.227). Genes: murG (DWB85_00820, A0A3L7E3X6)
  di-trans,octa-cis-undecaprenyl diphospho-N-acetyl-alpha-D-muramoyl-L-alanyl-D-glutamyl-meso-2,6-diaminopimeloyl-D-alanyl-D-alanine + UDP-N-acetyl-alpha-D-glucosamine = di-trans,octa-cis-undecaprenyl diphospho-[N-acetyl-alpha-D-glucosaminyl-(1->4)]-N-acetyl-alpha-D-muramoyl-L-alanyl-D-glutamyl-meso-2,6-diaminopimeloyl-D-alanyl-D-alanine + UDP + H(+) [RHEA:31227]
Other members. Genes: mrdA (DWB85_13110, A0A3L7DWU3), DWB85_13130 (A0A3L7DXE1), murJ (DWB85_12880, A0A3L7DZJ2), ftsI (DWB85_00790, A0A3L7E2G1)

Pathway: peptidoglycan biosynthesis (cell wall biogenesis) in Seongchinamella sediminis.
